Organism: Cribrihabitans marinus. Proteins placed by automatic annotation (unreviewed entries).

Member: gamma-glutamyltransferase (EC 2.3.2.2); glutathione gamma-glutamate hydrolase (EC 3.4.19.13). Genes: SAMN05444007_101478 (A0A1H6RNM3)
  an N-terminal (5-L-glutamyl)-[peptide] + an alpha-amino acid = 5-L-glutamyl amino acid + an N-terminal L-alpha-aminoacyl-[peptide] [RHEA:23904]
  glutathione + H2O = L-cysteinylglycine + L-glutamate [RHEA:28807]
  an S-substituted glutathione + H2O = an S-substituted L-cysteinylglycine + L-glutamate [RHEA:59468]

Pathway: glutathione metabolism (sulfur metabolism) in Cribrihabitans marinus.
